Organism: Eragrostis curvula
Source: MapMan bin assignment (PLAZA 5.0)

Genes assigned to this bin (1):
- EJB05_47579

MapMan bin: Photosynthesis > photophosphorylation > cyclic electron flow > PGR5-PGRL1 complex > component PGR5
Identifier: 1.1.6.1.1
Parent bin: Photosynthesis > photophosphorylation > cyclic electron flow > PGR5-PGRL1 complex
